A KEGG organism pathway
Organism: Bacteroides difficilis (Prokaryotes > Bacteria > Bacteroidota > Bacteroides)
Genes are placed on KEGG's reference pathway by orthology. The organism may not use every step.
Only part of this genome's gene assignments is listed here.

Reactions:
* L-Tyrosine => L-Tyrosyl-tRNA(Tyr). ATP + L-Tyrosine + tRNA(Tyr) <=> AMP + Diphosphate + L-Tyrosyl-tRNA(Tyr) (R02918, EC 6.1.1.1). Catalysed by tyrosyl-tRNA synthetase: tyrS (ACNOGP_03945).
* L-Arginine => L-Arginyl-tRNA(Arg). ATP + L-Arginine + tRNA(Arg) <=> AMP + Diphosphate + L-Arginyl-tRNA(Arg) (R03646, EC 6.1.1.19). Catalysed by arginyl-tRNA synthetase: argS (ACNOGP_06115).
* L-Asparagine => L-Asparaginyl-tRNA(Asn). ATP + L-Asparagine + tRNA(Asn) <=> AMP + Diphosphate + L-Asparaginyl-tRNA(Asn) (R03648, EC 6.1.1.22). Catalysed by asparaginyl-tRNA synthetase: asnS (ACNOGP_07360).
* L-Cysteine => L-Cysteinyl-tRNA(Cys). ATP + L-Cysteine + tRNA(Cys) <=> AMP + Diphosphate + L-Cysteinyl-tRNA(Cys) (R03650, EC 6.1.1.16). Catalysed by cysteinyl-tRNA synthetase: cysS (ACNOGP_03275).
* L-Histidine => L-Histidyl-tRNA(His). ATP + L-Histidine + tRNA(His) <=> AMP + Diphosphate + L-Histidyl-tRNA(His) (R03655, EC 6.1.1.21). Catalysed by histidyl-tRNA synthetase: hisS (ACNOGP_20580).
* L-Isoleucine => L-Isoleucyl-tRNA(Ile). ATP + L-Isoleucine + tRNA(Ile) <=> AMP + Diphosphate + L-Isoleucyl-tRNA(Ile) (R03656, EC 6.1.1.5). Catalysed by isoleucyl-tRNA synthetase: ileS (ACNOGP_14540).
* L-Leucine => L-Leucyl-tRNA. ATP + L-Leucine + tRNA(Leu) <=> AMP + Diphosphate + L-Leucyl-tRNA (R03657, EC 6.1.1.4). Catalysed by leucyl-tRNA synthetase: leuS (ACNOGP_04275).
* L-Lysine => L-Lysyl-tRNA. ATP + L-Lysine + tRNA(Lys) <=> AMP + Diphosphate + L-Lysyl-tRNA (R03658, EC 6.1.1.6). Catalysed by lysyl-tRNA synthetase, class II: lysS (ACNOGP_21865).
* L-Methionyl-tRNA + 10-Formyltetrahydrofolate <=> Tetrahydrofolate + N-Formylmethionyl-tRNA (R03940, EC 2.1.2.9). Catalysed by methionyl-tRNA formyltransferase: fmt (ACNOGP_07965).
* L-Phenylalanine => L-Phenylalanyl-tRNA(Phe). ATP + L-Phenylalanine + tRNA(Phe) <=> AMP + Diphosphate + L-Phenylalanyl-tRNA(Phe) (R03660, EC 6.1.1.20). Catalysed by phenylalanyl-tRNA synthetase alpha chain: pheS (ACNOGP_20040); phenylalanyl-tRNA synthetase beta chain: pheT (ACNOGP_13605).
* L-Proline => L-Prolyl-tRNA(Pro). ATP + L-Proline + tRNA(Pro) <=> AMP + Diphosphate + L-Prolyl-tRNA(Pro) (R03661, EC 6.1.1.15). Catalysed by prolyl-tRNA synthetase: proS (ACNOGP_15760).
* L-Serine => L-Seryl-tRNA(Ser). ATP + L-Serine + tRNA(Ser) <=> AMP + Diphosphate + L-Seryl-tRNA(Ser) (R03662, EC 6.1.1.11). Catalysed by seryl-tRNA synthetase: serS (ACNOGP_09075).
* L-Threonine => L-Threonyl-tRNA(Thr). ATP + L-Threonine + tRNA(Thr) <=> AMP + Diphosphate + L-Threonyl-tRNA(Thr) (R03663, EC 6.1.1.3). Catalysed by threonyl-tRNA synthetase: thrS (ACNOGP_17270).
* L-Tryptophan => L-Tryptophanyl-tRNA(Trp). ATP + L-Tryptophan + tRNA(Trp) <=> AMP + Diphosphate + L-Tryptophanyl-tRNA(Trp) (R03664, EC 6.1.1.2). Catalysed by tryptophanyl-tRNA synthetase: trpS (ACNOGP_07320).
* L-Aspartate => L-Aspartyl-tRNA(Asp). tRNA(Asp) + L-Aspartate + ATP <=> L-Aspartyl-tRNA(Asp) + Diphosphate + AMP (R05577, EC 6.1.1.12). Catalysed by aspartyl-tRNA synthetase: aspS (ACNOGP_15475).
* L-Glutamate => L-Glutamyl-tRNA(Glu). tRNA(Glu) + L-Glutamate + ATP <=> L-Glutamyl-tRNA(Glu) + Diphosphate + AMP (R05578, EC 6.1.1.17). Catalysed by glutamyl-tRNA synthetase: gltX (ACNOGP_02585).
* L-Serine => L-Seryl-tRNA(Sec). ATP + L-Serine + tRNA(Sec) <=> AMP + Diphosphate + L-Seryl-tRNA(Sec) (R08218, EC 6.1.1.11). Catalysed by seryl-tRNA synthetase: serS.

Other genes on the map:
* ACNOGP_03940: tRNA-Gln [K14223]

Name of this pathway: Aminoacyl-tRNA biosynthesis - Bacteroides difficilis
KEGG pathway bds00970
Class: Genetic Information Processing > Translation
